A KEGG organism pathway
Organism: Lemur catta (Ring-tailed lemur) (Eukaryotes > Animals > Mammals > Primates)
Projected from a reference pathway through KEGG orthologs, so not all of it need apply to this organism.

Interactions and regulation (reference wiring, genes placed by orthology):
  Key: -> activation, -| inhibition, => induced expression, =| repressed expression, --- binding, -+- dissociation, ..> indirect effect, -/- lost interaction, ... state change.
  EGF -> EGFR
  EGFR -> PLCG1/PLCG2; SHC1 group (SHC1, SHC2, SHC3, SHC4) (phosphorylation)
  EGFR -> PIK3CB group (PIK3CB, PIK3CA, PIK3CD, PIK3R2, PIK3R1, 123634187 [PIK3R1_2_3])
  PLCG1/PLCG2 -> D-myo-Inositol 1,4,5-trisphosphate; Diacylglycerol
  Diacylglycerol -> PRKCA/PRKCB/PRKCG
  PRKCA/PRKCB/PRKCG -> HRAS/KRAS/NRAS (indirect effect)
  HRAS/KRAS/NRAS -> BRAF/RAF1/ARAF; PIK3CB group
  PIK3CB group -> Phosphatidylinositol-3,4,5-trisphosphate
  Phosphatidylinositol-3,4,5-trisphosphate -> AKT2/AKT3/AKT1
  AKT2/AKT3/AKT1 -> MTOR (phosphorylation)
  BRAF/RAF1/ARAF -> MAP2K1/MAP2K2 (phosphorylation)
  MAP2K1/MAP2K2 -> MAPK1/MAPK3 (phosphorylation)
  SHC1 group -> GRB2
  GRB2 -> SOS1/SOS2
  SOS1/SOS2 -> HRAS/KRAS/NRAS
  TGFA -> EGFR
  PDGFA/PDGFB -> PDGFRA/PDGFRB
  PDGFRA/PDGFRB -> PLCG1/PLCG2; SHC1 group (phosphorylation)
  PDGFRA/PDGFRB -> PIK3CB group
  IGF1 -> IGF1R
  IGF1R -> PLCG1/PLCG2; SHC1 group (phosphorylation)
  IGF1R -> PIK3CB group
  Calcium cation -> CALML3 group (CALML3, CALML5, CALM3, CALML4, CALML6, CALM2, CALM1, 123636681 [CALM]); PRKCA/PRKCB/PRKCG
  CALML3 group -> CAMK1 group (CAMK1, CAMK1G, CAMK2D, CAMK2A, CAMK2B, CAMK2G, CAMK4, 123626382 [CAMK1])
  CAMK1 group -> HRAS/KRAS/NRAS (indirect effect)
  123645633 [CDKN2A] -/- MDM2/123627975 [MDM2]
  MDM2/123627975 [MDM2] -| TP53
  TP53 => CDKN1A
  CDKN1A -| the complex of CCND1 + CDK4/CDK6
  the complex of CCND1 + CDK4/CDK6 phosphorylates RB1
  RB1 -+- E2F1/E2F2/E2F3
  PTEN -/- Phosphatidylinositol-3,4,5-trisphosphate
  D-myo-Inositol 1,4,5-trisphosphate -> PLCG1/PLCG2
  123645633 [CDKN2A] -/- the complex of CCND1 + CDK4/CDK6
  TP53 -/- CDKN1A; GADD45B/GADD45A/GADD45G; BAX; BAK1; DDB2; POLK
  the complex of CCND1 + CDK4/CDK6 phosphorylates RB1

Genes:
  PIK3CB (123629856): phosphatidylinositol 4,5-bisphosphate 3-kinase catalytic subunit beta isoform isoform X1 [K00922; EC 2.7.1.153]
  PIK3CA (123630278): phosphatidylinositol 4,5-bisphosphate 3-kinase catalytic subunit alpha isoform [K00922; EC 2.7.1.153]
  PIK3CD (123634506): phosphatidylinositol 4,5-bisphosphate 3-kinase catalytic subunit delta isoform [K00922; EC 2.7.1.153]
  PTEN (123650328): phosphatidylinositol 3,4,5-trisphosphate 3-phosphatase and dual-specificity protein phosphatase PTEN [K01110; EC 3.1.3.16, 3.1.3.48, 3.1.3.67]
  PLCG1 (123622735): 1-phosphatidylinositol 4,5-bisphosphate phosphodiesterase gamma-1 isoform X1 [K01116; EC 3.1.4.11]
  CDK4 (123639589): cyclin-dependent kinase 4 [K02089; EC 2.7.11.22]
  CDK6 (123647595): cyclin-dependent kinase 6 isoform X1 [K02091; EC 2.7.11.22]
  BAX (123623846): apoptosis regulator BAX isoform X1 [K02159]
  CALML3 (123623035): calmodulin-like protein 3 [K02183]
  CALML5 (123623036): calmodulin-like protein 5 [K02183]
  CALM3 (123623919): calmodulin-3 [K02183]
  CALML4 (123631755): calmodulin-like protein 4 [K02183]
  CALML6 (123634905): LOW QUALITY PROTEIN: calmodulin-like protein 6 [K02183]
  123636681: calmodulin-alpha-like [K02183]
  CALM2 (123636893): calmodulin-2 [K02183]
  CALM1 (123645611): calmodulin-1 [K02183]
  123634187: phosphatidylinositol 3-kinase regulatory subunit gamma [K02649]
  PIK3R2 (123639706): phosphatidylinositol 3-kinase regulatory subunit beta [K02649]
  PIK3R1 (123648578): phosphatidylinositol 3-kinase regulatory subunit alpha isoform X1 [K02649]
  PRKCA (123621118): protein kinase C alpha type isoform X1 [K02677; EC 2.7.11.13]
  HRAS (123642937): GTPase HRas isoform X1 [K02833]
  SOS1 (123636823): son of sevenless homolog 1 isoform X1 [K03099]
  SOS2 (123649468): son of sevenless homolog 2 [K03099]
  POLK (123648554): DNA polymerase kappa isoform X1 [K03511; EC 2.7.7.7]
  EGF (123627755): pro-epidermal growth factor isoform X1 [K04357]
  PDGFA (123632534): platelet-derived growth factor subunit A isoform X1 [K04359]
  EGFR (123647442): epidermal growth factor receptor isoform X1 [K04361; EC 2.7.10.1]
  PDGFRA (123624835): platelet-derived growth factor receptor alpha [K04363; EC 2.7.10.1]
  GRB2 (123650792): growth factor receptor-bound protein 2 [K04364]
  BRAF (123647642): serine/threonine-protein kinase B-raf isoform X1 [K04365; EC 2.7.11.1]
  RAF1 (123638125): RAF proto-oncogene serine/threonine-protein kinase isoform X1 [K04366; EC 2.7.11.1]
  MAP2K1 (123631625): dual specificity mitogen-activated protein kinase kinase 1 [K04368; EC 2.7.12.2]
  MAP2K2 (123633879): dual specificity mitogen-activated protein kinase kinase 2 [K04369; EC 2.7.12.2]
  MAPK1 (123626228): mitogen-activated protein kinase 1 [K04371; EC 2.7.11.24]
  MAPK3 (123632778): mitogen-activated protein kinase 3 isoform X1 [K04371; EC 2.7.11.24]
  GADD45B (123633177): growth arrest and DNA damage-inducible protein GADD45 beta isoform X1 [K04402]
  GADD45A (123635537): growth arrest and DNA damage-inducible protein GADD45 alpha [K04402]
  GADD45G (123645865): growth arrest and DNA damage-inducible protein GADD45 gamma [K04402]
  TP53 (123650900): cellular tumor antigen p53 [K04451]
  AKT2 (123624322): RAC-beta serine/threonine-protein kinase isoform X1 [K04456; EC 2.7.11.1]
  AKT3 (123627566): RAC-gamma serine/threonine-protein kinase isoform X1 [K04456; EC 2.7.11.1]
  AKT1 (123643797): RAC-alpha serine/threonine-protein kinase [K04456; EC 2.7.11.1]
  CCND1 (123642799): G1/S-specific cyclin-D1 isoform X1 [K04503]
  CAMK2D (123627700): calcium/calmodulin-dependent protein kinase type II subunit delta isoform X1 [K04515; EC 2.7.11.17]
  CAMK2A (123638072): calcium/calmodulin-dependent protein kinase type II subunit alpha [K04515; EC 2.7.11.17]
  CAMK2B (123647608): calcium/calmodulin-dependent protein kinase type II subunit beta isoform X1 [K04515; EC 2.7.11.17]
  CAMK2G (123650285): calcium/calmodulin-dependent protein kinase type II subunit gamma isoform X1 [K04515; EC 2.7.11.17]
  IGF1R (123645036): insulin-like growth factor 1 receptor isoform X1 [K05087; EC 2.7.10.1]
  PDGFRB (123638073): platelet-derived growth factor receptor beta isoform X1 [K05089; EC 2.7.10.1]
  IGF1 (123639374): insulin-like growth factor I isoform X1 [K05459]
  PLCG2 (123625473): 1-phosphatidylinositol 4,5-bisphosphate phosphodiesterase gamma-2 [K05859; EC 3.1.4.11]
  CAMK4 (123648496): calcium/calmodulin-dependent protein kinase type IV isoform X1 [K05869; EC 2.7.11.17]
  SHC1 (123634038): SHC-transforming protein 1 isoform X1 [K06279]
  RB1 (123649357): retinoblastoma-associated protein isoform X1 [K06618]
  E2F3 (123638325): transcription factor E2F3 isoform X1 [K06620]
  123645633: cyclin-dependent kinase inhibitor 2A [K06621]
  CDKN1A (123632883): cyclin-dependent kinase inhibitor 1 [K06625]
  123627975: E3 ubiquitin-protein ligase Mdm2-like [K06643; EC 2.3.2.27]
  MDM2 (123639534): E3 ubiquitin-protein ligase Mdm2 isoform X1 [K06643; EC 2.3.2.27]
  MTOR (123634479): serine/threonine-protein kinase mTOR [K07203; EC 2.7.11.1]
  KRAS (123639921): GTPase KRas [K07827]
  NRAS (123635081): GTPase NRas [K07828]
  TGFA (123637024): protransforming growth factor alpha isoform X1 [K08774]
  CAMK1 (123623077): calcium/calmodulin-dependent protein kinase type 1 isoform X1 [K08794; EC 2.7.11.17]
  123626382: calcium/calmodulin-dependent protein kinase type 1D isoform X1 [K08794; EC 2.7.11.17]
  CAMK1G (123626821): calcium/calmodulin-dependent protein kinase type 1G [K08794; EC 2.7.11.17]
  ARAF (123628637): serine/threonine-protein kinase A-Raf isoform X1 [K08845; EC 2.7.11.1]
  E2F2 (123634427): transcription factor E2F2 isoform X1 [K09389]
  DDB2 (123642672): DNA damage-binding protein 2 isoform X1 [K10140]
  BAK1 (123632819): bcl-2 homologous antagonist/killer [K14021]
  PDGFB (123639237): platelet-derived growth factor subunit B isoform X1 [K17386]
  SHC2 (123632067): SHC-transforming protein 2 isoform X1 [K17447]
  SHC3 (123645857): SHC-transforming protein 3 [K17448]
  SHC4 (123622389): SHC-transforming protein 4 [K17449]
  E2F1 (123622430): transcription factor E2F1 isoform X1 [K17454]
  PRKCB (123632490): protein kinase C beta type isoform X1 [K19662; EC 2.7.11.13]
  PRKCG (123624654): LOW QUALITY PROTEIN: protein kinase C gamma type [K19663; EC 2.7.11.13]

This pathway is Glioma - Lemur catta (Ring-tailed lemur).
KEGG pathway lcat05214
Class: Human Diseases > Cancer: specific types
